Aminoacyl-tRNA biosynthesis - Spirosoma taeanense
KEGG pathway stae00970
Organism: Spirosoma taeanense (Prokaryotes > Bacteria > Bacteroidota > Spirosoma)
Projected from a reference pathway through KEGG orthologs, so not all of it need apply to this organism.
Only part of this genome's gene assignments is listed here.
Class: Genetic Information Processing > Translation

Reactions
- L-Tyrosine => L-Tyrosyl-tRNA(Tyr). ATP + L-Tyrosine + tRNA(Tyr) <=> AMP + Diphosphate + L-Tyrosyl-tRNA(Tyr) (R02918, EC 6.1.1.1). Catalysed by tyrosyl-tRNA synthetase: HNV11_16905.
- L-Arginine => L-Arginyl-tRNA(Arg). ATP + L-Arginine + tRNA(Arg) <=> AMP + Diphosphate + L-Arginyl-tRNA(Arg) (R03646, EC 6.1.1.19). Catalysed by arginyl-tRNA synthetase: HNV11_03315.
- L-Asparagine => L-Asparaginyl-tRNA(Asn). ATP + L-Asparagine + tRNA(Asn) <=> AMP + Diphosphate + L-Asparaginyl-tRNA(Asn) (R03648, EC 6.1.1.22). Catalysed by asparaginyl-tRNA synthetase: asnS (HNV11_07795).
- L-Asparaginyl-tRNA(Asn) => L-Aspartyl-tRNA(Asn). L-Asparaginyl-tRNA(Asn) + L-Glutamate + Orthophosphate + ADP <=> L-Aspartyl-tRNA(Asn) + L-Glutamine + ATP + H2O (R04212, EC 6.3.5.6). Catalysed by aspartyl-tRNA(Asn)/glutamyl-tRNA(Gln) amidotransferase subunit A: gatA (HNV11_02905); aspartyl-tRNA(Asn)/glutamyl-tRNA(Gln) amidotransferase subunit B: gatB (HNV11_00155); aspartyl-tRNA(Asn)/glutamyl-tRNA(Gln) amidotransferase subunit C: gatC (HNV11_22805).
- L-Cysteine => L-Cysteinyl-tRNA(Cys). ATP + L-Cysteine + tRNA(Cys) <=> AMP + Diphosphate + L-Cysteinyl-tRNA(Cys) (R03650, EC 6.1.1.16). Catalysed by cysteinyl-tRNA synthetase: HNV11_22945.
- L-Glutamine => Glutaminyl-tRNA. ATP + L-Glutamine + tRNA(Gln) <=> AMP + Diphosphate + Glutaminyl-tRNA (R03652, EC 6.1.1.18). Catalysed by glutaminyl-tRNA synthetase: HNV11_14770.
- Glutaminyl-tRNA => L-Glutamyl-tRNA(Gln). Glutaminyl-tRNA + L-Glutamate + Orthophosphate + ADP <=> L-Glutamyl-tRNA(Gln) + L-Glutamine + ATP + H2O (R03905, EC 6.3.5.7). Catalysed by aspartyl-tRNA(Asn)/glutamyl-tRNA(Gln) amidotransferase subunit A: gatA; aspartyl-tRNA(Asn)/glutamyl-tRNA(Gln) amidotransferase subunit B: gatB; aspartyl-tRNA(Asn)/glutamyl-tRNA(Gln) amidotransferase subunit C: gatC.
- Glycine => Glycyl-tRNA(Gly). ATP + Glycine + tRNA(Gly) <=> AMP + Diphosphate + Glycyl-tRNA(Gly) (R03654, EC 6.1.1.14). Catalysed by glycyl-tRNA synthetase: HNV11_14035.
- L-Histidine => L-Histidyl-tRNA(His). ATP + L-Histidine + tRNA(His) <=> AMP + Diphosphate + L-Histidyl-tRNA(His) (R03655, EC 6.1.1.21). Catalysed by histidyl-tRNA synthetase: HNV11_10965.
- L-Isoleucine => L-Isoleucyl-tRNA(Ile). ATP + L-Isoleucine + tRNA(Ile) <=> AMP + Diphosphate + L-Isoleucyl-tRNA(Ile) (R03656, EC 6.1.1.5). Catalysed by isoleucyl-tRNA synthetase: HNV11_03285.
- L-Leucine => L-Leucyl-tRNA. ATP + L-Leucine + tRNA(Leu) <=> AMP + Diphosphate + L-Leucyl-tRNA (R03657, EC 6.1.1.4). Catalysed by leucyl-tRNA synthetase: HNV11_13050.
- L-Lysine => L-Lysyl-tRNA. ATP + L-Lysine + tRNA(Lys) <=> AMP + Diphosphate + L-Lysyl-tRNA (R03658, EC 6.1.1.6). Catalysed by lysyl-tRNA synthetase, class II: lysS (HNV11_02110).
- L-Methionine => L-Methionyl-tRNA. ATP + L-Methionine + tRNA(Met) <=> AMP + Diphosphate + L-Methionyl-tRNA (R03659, EC 6.1.1.10). Catalysed by methionyl-tRNA synthetase: metG (HNV11_09440).
- L-Methionyl-tRNA + 10-Formyltetrahydrofolate <=> Tetrahydrofolate + N-Formylmethionyl-tRNA (R03940, EC 2.1.2.9). Catalysed by methionyl-tRNA formyltransferase: HNV11_15800.
- L-Phenylalanine => L-Phenylalanyl-tRNA(Phe). ATP + L-Phenylalanine + tRNA(Phe) <=> AMP + Diphosphate + L-Phenylalanyl-tRNA(Phe) (R03660, EC 6.1.1.20). Catalysed by phenylalanyl-tRNA synthetase alpha chain: pheS (HNV11_09105); phenylalanyl-tRNA synthetase beta chain: HNV11_05240.
- L-Proline => L-Prolyl-tRNA(Pro). ATP + L-Proline + tRNA(Pro) <=> AMP + Diphosphate + L-Prolyl-tRNA(Pro) (R03661, EC 6.1.1.15). Catalysed by prolyl-tRNA synthetase: HNV11_14500.
- L-Serine => L-Seryl-tRNA(Ser). ATP + L-Serine + tRNA(Ser) <=> AMP + Diphosphate + L-Seryl-tRNA(Ser) (R03662, EC 6.1.1.11). Catalysed by seryl-tRNA synthetase: serS (HNV11_22630).
- L-Threonine => L-Threonyl-tRNA(Thr). ATP + L-Threonine + tRNA(Thr) <=> AMP + Diphosphate + L-Threonyl-tRNA(Thr) (R03663, EC 6.1.1.3). Catalysed by threonyl-tRNA synthetase: thrS (HNV11_12405).
- L-Tryptophan => L-Tryptophanyl-tRNA(Trp). ATP + L-Tryptophan + tRNA(Trp) <=> AMP + Diphosphate + L-Tryptophanyl-tRNA(Trp) (R03664, EC 6.1.1.2). Catalysed by tryptophanyl-tRNA synthetase: trpS (HNV11_14905).
- L-Valine => L-Valyl-tRNA(Val). ATP + L-Valine + tRNA(Val) <=> AMP + Diphosphate + L-Valyl-tRNA(Val) (R03665, EC 6.1.1.9). Catalysed by valyl-tRNA synthetase: HNV11_23060.
- L-Aspartate => L-Aspartyl-tRNA(Asp). tRNA(Asp) + L-Aspartate + ATP <=> L-Aspartyl-tRNA(Asp) + Diphosphate + AMP (R05577, EC 6.1.1.12). Catalysed by aspartyl-tRNA synthetase: aspS (HNV11_05470).
- L-Glutamate => L-Glutamyl-tRNA(Glu). tRNA(Glu) + L-Glutamate + ATP <=> L-Glutamyl-tRNA(Glu) + Diphosphate + AMP (R05578, EC 6.1.1.17). Catalysed by glutamyl-tRNA synthetase: HNV11_01795.
- L-Serine => L-Seryl-tRNA(Sec). ATP + L-Serine + tRNA(Sec) <=> AMP + Diphosphate + L-Seryl-tRNA(Sec) (R08218, EC 6.1.1.11). Catalysed by seryl-tRNA synthetase: serS.
- L-Seryl-tRNA(Sec) => L-Selenocysteinyl-tRNA(Sec). L-Seryl-tRNA(Sec) + Selenophosphoric acid <=> L-Selenocysteinyl-tRNA(Sec) + Orthophosphate (R08219, EC 2.9.1.1). Catalysed by L-seryl-tRNA(Ser) seleniumtransferase: HNV11_11775, HNV11_11795.
